Fatty acid biosynthesis - Paenibacillus lycopersici
KEGG pathway plyc00061
Organism: Paenibacillus lycopersici (Prokaryotes > Bacteria > Bacilli > Paenibacillus)
The steps and any description are KEGG's general ones. This genome's genes are matched to them by orthology.
Class: Metabolism > Lipid metabolism

## Fatty acid biosynthesis, elongation (module M00083, complete in this genome)
(1) Acetyl-[acyl-carrier protein] + Malonyl-[acyl-carrier protein] => Acetoacetyl-[acp]. Acetyl-[acyl-carrier protein] + Malonyl-[acyl-carrier protein] <=> Acetoacetyl-[acp] + CO2 + Acyl-carrier protein (R04355, EC 2.3.1.179). Catalysed by 3-oxoacyl-[acyl-carrier-protein] synthase II: fabF (GXP70_12160), fabF (GXP70_18405), GXP70_19530.
(2) Acetoacetyl-[acp] <=> (3R)-3-Hydroxybutanoyl-[acyl-carrier protein]. (3R)-3-Hydroxybutanoyl-[acyl-carrier protein] + NADP+ <=> Acetoacetyl-[acp] + NADPH + H+ (R04533, EC 1.1.1.100). Catalysed by 3-oxoacyl-[acyl-carrier protein] reductase: GXP70_00200, GXP70_08715, GXP70_09880, fabG (GXP70_12150), GXP70_12915, GXP70_13680, GXP70_19520, GXP70_22115, GXP70_27040, GXP70_29300.
(3) (3R)-3-Hydroxybutanoyl-[acyl-carrier protein] <=> But-2-enoyl-[acyl-carrier protein]. (3R)-3-Hydroxybutanoyl-[acyl-carrier protein] <=> But-2-enoyl-[acyl-carrier protein] + H2O (R04428, EC 4.2.1.59). Catalysed by 3-hydroxyacyl-[acyl-carrier-protein] dehydratase: fabZ (GXP70_06510), fabZ (GXP70_28300).
(4) But-2-enoyl-[acyl-carrier protein] <=> Butyryl-[acp]. Butyryl-[acp] + NAD+ <=> But-2-enoyl-[acyl-carrier protein] + NADH + H+ (R04429, EC 1.3.1.9). Catalysed by enoyl-[acyl-carrier protein] reductase I: fabI (GXP70_04425); enoyl-[acyl-carrier protein] reductase / trans-2-enoyl-CoA reductase (NAD+): GXP70_21780. Alternatively: Butyryl-[acp] + NADP+ <=> But-2-enoyl-[acyl-carrier protein] + NADPH + H+ (R04430, EC 1.3.1.10). Catalysed by enoyl-[acyl-carrier protein] reductase I: fabI.
(5) Butyryl-[acp] + Malonyl-[acyl-carrier protein] => 3-Oxohexanoyl-[acp]. Butyryl-[acp] + Malonyl-[acyl-carrier protein] <=> 3-Oxohexanoyl-[acp] + CO2 + Acyl-carrier protein (R04952, EC 2.3.1.179). Catalysed by 3-oxoacyl-[acyl-carrier-protein] synthase II: fabF, GXP70_19530.
(6) 3-Oxohexanoyl-[acp] <=> (3R)-3-Hydroxyhexanoyl-[acyl-carrier protein]. (3R)-3-Hydroxyhexanoyl-[acyl-carrier protein] + NADP+ <=> 3-Oxohexanoyl-[acp] + NADPH + H+ (R04953, EC 1.1.1.100). Catalysed by 3-oxoacyl-[acyl-carrier protein] reductase: GXP70_00200, GXP70_08715, GXP70_09880, fabG, GXP70_12915, GXP70_13680, GXP70_19520, GXP70_22115, GXP70_27040, GXP70_29300.
(7) (3R)-3-Hydroxyhexanoyl-[acyl-carrier protein] <=> trans-Hex-2-enoyl-[acp]. (3R)-3-Hydroxyhexanoyl-[acyl-carrier protein] <=> trans-Hex-2-enoyl-[acp] + H2O (R04954, EC 4.2.1.59). Catalysed by 3-hydroxyacyl-[acyl-carrier-protein] dehydratase: fabZ.
(8) trans-Hex-2-enoyl-[acp] <=> Hexanoyl-[acp]. Hexanoyl-[acp] + NAD+ <=> trans-Hex-2-enoyl-[acp] + NADH + H+ (R04955, EC 1.3.1.9). Catalysed by enoyl-[acyl-carrier protein] reductase I: fabI; enoyl-[acyl-carrier protein] reductase / trans-2-enoyl-CoA reductase (NAD+): GXP70_21780. Alternatively: Hexanoyl-[acp] + NADP+ <=> trans-Hex-2-enoyl-[acp] + NADPH + H+ (R04956, EC 1.3.1.10). Catalysed by enoyl-[acyl-carrier protein] reductase I: fabI.
(9) Hexanoyl-[acp] + Malonyl-[acyl-carrier protein] => 3-Oxooctanoyl-[acp]. Hexanoyl-[acp] + Malonyl-[acyl-carrier protein] <=> 3-Oxooctanoyl-[acp] + CO2 + Acyl-carrier protein (R04957, EC 2.3.1.179). Catalysed by 3-oxoacyl-[acyl-carrier-protein] synthase II: fabF, GXP70_19530.
(10) 3-Oxooctanoyl-[acp] <=> (3R)-3-Hydroxyoctanoyl-[acyl-carrier protein]. (3R)-3-Hydroxyoctanoyl-[acyl-carrier protein] + NADP+ <=> 3-Oxooctanoyl-[acp] + NADPH + H+ (R04536, EC 1.1.1.100). Catalysed by 3-oxoacyl-[acyl-carrier protein] reductase: GXP70_00200, GXP70_08715, GXP70_09880, fabG, GXP70_12915, GXP70_13680, GXP70_19520, GXP70_22115, GXP70_27040, GXP70_29300.
(11) (3R)-3-Hydroxyoctanoyl-[acyl-carrier protein] <=> trans-Oct-2-enoyl-[acp]. (3R)-3-Hydroxyoctanoyl-[acyl-carrier protein] <=> trans-Oct-2-enoyl-[acp] + H2O (R04537, EC 4.2.1.59). Catalysed by 3-hydroxyacyl-[acyl-carrier-protein] dehydratase: fabZ.
(12) trans-Oct-2-enoyl-[acp] <=> Octanoyl-[acp]. Octanoyl-[acp] + NAD+ <=> trans-Oct-2-enoyl-[acp] + NADH + H+ (R04958, EC 1.3.1.9). Catalysed by enoyl-[acyl-carrier protein] reductase I: fabI; enoyl-[acyl-carrier protein] reductase / trans-2-enoyl-CoA reductase (NAD+): GXP70_21780. Alternatively: Octanoyl-[acp] + NADP+ <=> trans-Oct-2-enoyl-[acp] + NADPH + H+ (R04959, EC 1.3.1.10). Catalysed by enoyl-[acyl-carrier protein] reductase I: fabI.
(13) Octanoyl-[acp] + Malonyl-[acyl-carrier protein] => 3-Oxodecanoyl-[acp]. Octanoyl-[acp] + Malonyl-[acyl-carrier protein] <=> 3-Oxodecanoyl-[acp] + CO2 + Acyl-carrier protein (R04960, EC 2.3.1.179). Catalysed by 3-oxoacyl-[acyl-carrier-protein] synthase II: fabF, GXP70_19530.
(14) 3-Oxodecanoyl-[acp] <=> (3R)-3-Hydroxydecanoyl-[acyl-carrier protein]. (3R)-3-Hydroxydecanoyl-[acyl-carrier protein] + NADP+ <=> 3-Oxodecanoyl-[acp] + NADPH (R04534, EC 1.1.1.100). Catalysed by 3-oxoacyl-[acyl-carrier protein] reductase: GXP70_00200, GXP70_08715, GXP70_09880, fabG, GXP70_12915, GXP70_13680, GXP70_19520, GXP70_22115, GXP70_27040, GXP70_29300.
(15) (3R)-3-Hydroxydecanoyl-[acyl-carrier protein] <=> trans-Dec-2-enoyl-[acp]. (3R)-3-Hydroxydecanoyl-[acyl-carrier protein] <=> trans-Dec-2-enoyl-[acp] + H2O (R04535, EC 4.2.1.59). Catalysed by 3-hydroxyacyl-[acyl-carrier-protein] dehydratase: fabZ.
(16) trans-Dec-2-enoyl-[acp] <=> Decanoyl-[acp]. Decanoyl-[acp] + NAD+ <=> trans-Dec-2-enoyl-[acp] + NADH + H+ (R04961, EC 1.3.1.9). Catalysed by enoyl-[acyl-carrier protein] reductase I: fabI; enoyl-[acyl-carrier protein] reductase / trans-2-enoyl-CoA reductase (NAD+): GXP70_21780. Alternatively: Decanoyl-[acp] + NADP+ <=> trans-Dec-2-enoyl-[acp] + NADPH + H+ (R04962, EC 1.3.1.10). Catalysed by enoyl-[acyl-carrier protein] reductase I: fabI.
(17) Decanoyl-[acp] + Malonyl-[acyl-carrier protein] => 3-Oxododecanoyl-[acp]. Decanoyl-[acp] + Malonyl-[acyl-carrier protein] <=> 3-Oxododecanoyl-[acp] + CO2 + Acyl-carrier protein (R04963, EC 2.3.1.179). Catalysed by 3-oxoacyl-[acyl-carrier-protein] synthase II: fabF, GXP70_19530.
(18) 3-Oxododecanoyl-[acp] <=> (3R)-3-Hydroxydodecanoyl-[acyl-carrier protein]. (3R)-3-Hydroxydodecanoyl-[acyl-carrier protein] + NADP+ <=> 3-Oxododecanoyl-[acp] + NADPH + H+ (R04964, EC 1.1.1.100). Catalysed by 3-oxoacyl-[acyl-carrier protein] reductase: GXP70_00200, GXP70_08715, GXP70_09880, fabG, GXP70_12915, GXP70_13680, GXP70_19520, GXP70_22115, GXP70_27040, GXP70_29300.
(19) (3R)-3-Hydroxydodecanoyl-[acyl-carrier protein] <=> trans-Dodec-2-enoyl-[acp]. (3R)-3-Hydroxydodecanoyl-[acyl-carrier protein] <=> trans-Dodec-2-enoyl-[acp] + H2O (R04965, EC 4.2.1.59). Catalysed by 3-hydroxyacyl-[acyl-carrier-protein] dehydratase: fabZ.
(20) trans-Dodec-2-enoyl-[acp] <=> Dodecanoyl-[acyl-carrier protein]. Dodecanoyl-[acyl-carrier protein] + NAD+ <=> trans-Dodec-2-enoyl-[acp] + NADH + H+ (R04724, EC 1.3.1.9). Catalysed by enoyl-[acyl-carrier protein] reductase I: fabI; enoyl-[acyl-carrier protein] reductase / trans-2-enoyl-CoA reductase (NAD+): GXP70_21780. Alternatively: Dodecanoyl-[acyl-carrier protein] + NADP+ <=> trans-Dodec-2-enoyl-[acp] + NADPH + H+ (R04725, EC 1.3.1.10). Catalysed by enoyl-[acyl-carrier protein] reductase I: fabI.
(21) Dodecanoyl-[acyl-carrier protein] + Malonyl-[acyl-carrier protein] => 3-Oxotetradecanoyl-[acp]. Dodecanoyl-[acyl-carrier protein] + Malonyl-[acyl-carrier protein] <=> 3-Oxotetradecanoyl-[acp] + CO2 + Acyl-carrier protein (R04726, EC 2.3.1.179). Catalysed by 3-oxoacyl-[acyl-carrier-protein] synthase II: fabF, GXP70_19530.
(22) 3-Oxotetradecanoyl-[acp] <=> (3R)-3-Hydroxytetradecanoyl-[acyl-carrier protein]. (3R)-3-Hydroxytetradecanoyl-[acyl-carrier protein] + NADP+ <=> 3-Oxotetradecanoyl-[acp] + NADPH + H+ (R04566, EC 1.1.1.100). Catalysed by 3-oxoacyl-[acyl-carrier protein] reductase: GXP70_00200, GXP70_08715, GXP70_09880, fabG, GXP70_12915, GXP70_13680, GXP70_19520, GXP70_22115, GXP70_27040, GXP70_29300.
(23) (3R)-3-Hydroxytetradecanoyl-[acyl-carrier protein] <=> trans-Tetradec-2-enoyl-[acp]. (3R)-3-Hydroxytetradecanoyl-[acyl-carrier protein] <=> trans-Tetradec-2-enoyl-[acp] + H2O (R04568, EC 4.2.1.59). Catalysed by 3-hydroxyacyl-[acyl-carrier-protein] dehydratase: fabZ.
(24) trans-Tetradec-2-enoyl-[acp] <=> Tetradecanoyl-[acp]. Tetradecanoyl-[acp] + NAD+ <=> trans-Tetradec-2-enoyl-[acp] + NADH + H+ (R04966, EC 1.3.1.9). Catalysed by enoyl-[acyl-carrier protein] reductase I: fabI; enoyl-[acyl-carrier protein] reductase / trans-2-enoyl-CoA reductase (NAD+): GXP70_21780. Alternatively: Tetradecanoyl-[acp] + NADP+ <=> trans-Tetradec-2-enoyl-[acp] + NADPH + H+ (R04967, EC 1.3.1.10). Catalysed by enoyl-[acyl-carrier protein] reductase I: fabI.
(25) Tetradecanoyl-[acp] + Malonyl-[acyl-carrier protein] => 3-Oxohexadecanoyl-[acp]. Tetradecanoyl-[acp] + Malonyl-[acyl-carrier protein] <=> 3-Oxohexadecanoyl-[acp] + CO2 + Acyl-carrier protein (R04968, EC 2.3.1.179). Catalysed by 3-oxoacyl-[acyl-carrier-protein] synthase II: fabF, GXP70_19530.
(26) 3-Oxohexadecanoyl-[acp] <=> (3R)-3-Hydroxypalmitoyl-[acyl-carrier protein]. (3R)-3-Hydroxypalmitoyl-[acyl-carrier protein] + NADP+ <=> 3-Oxohexadecanoyl-[acp] + NADPH + H+ (R04543, EC 1.1.1.100). Catalysed by 3-oxoacyl-[acyl-carrier protein] reductase: GXP70_00200, GXP70_08715, GXP70_09880, fabG, GXP70_12915, GXP70_13680, GXP70_19520, GXP70_22115, GXP70_27040, GXP70_29300.
(27) (3R)-3-Hydroxypalmitoyl-[acyl-carrier protein] <=> trans-Hexadec-2-enoyl-[acp]. (3R)-3-Hydroxypalmitoyl-[acyl-carrier protein] <=> trans-Hexadec-2-enoyl-[acp] + H2O (R04544, EC 4.2.1.59). Catalysed by 3-hydroxyacyl-[acyl-carrier-protein] dehydratase: fabZ.
(28) trans-Hexadec-2-enoyl-[acp] <=> Hexadecanoyl-[acp]. Hexadecanoyl-[acp] + NAD+ <=> trans-Hexadec-2-enoyl-[acp] + NADH + H+ (R04969, EC 1.3.1.9). Catalysed by enoyl-[acyl-carrier protein] reductase I: fabI; enoyl-[acyl-carrier protein] reductase / trans-2-enoyl-CoA reductase (NAD+): GXP70_21780. Alternatively: Hexadecanoyl-[acp] + NADP+ <=> trans-Hexadec-2-enoyl-[acp] + NADPH + H+ (R04970, EC 1.3.1.10). Catalysed by enoyl-[acyl-carrier protein] reductase I: fabI.

## Fatty acid biosynthesis, initiation (module M00082, complete in this genome)
(1) Acetyl-CoA <=> Malonyl-CoA. ATP + Acetyl-CoA + HCO3- <=> ADP + Orthophosphate + Malonyl-CoA (R00742, EC 6.4.1.2). Catalysed by acetyl-CoA carboxylase, biotin carboxylase subunit: accC (GXP70_11190); acetyl-CoA carboxylase carboxyl transferase subunit alpha: GXP70_09340; acetyl-CoA carboxylase carboxyl transferase subunit beta: GXP70_09335; acetyl-CoA carboxylase biotin carboxyl carrier protein: accB (GXP70_11185).
(2) Malonyl-CoA => Malonyl-[acyl-carrier protein]. Malonyl-CoA + Acyl-carrier protein <=> CoA + Malonyl-[acyl-carrier protein] (R01626, EC 2.3.1.39). Catalysed by [acyl-carrier-protein] S-malonyltransferase: fabD (GXP70_12145).
(3) From the substrate of step 1: Acetyl-CoA => Acetyl-[acyl-carrier protein]. Reaction R01624. No gene is listed for this step.
(4) Acetyl-[acyl-carrier protein] + Malonyl-[acyl-carrier protein] => Acetoacetyl-[acp]. Reaction R04355 (fabF, GXP70_19530), as in step 1 of module M00083.
  Alternative to steps 3-4: Acetyl-CoA + Malonyl-[acyl-carrier protein] => Acetoacetyl-[acp]. Acetyl-CoA + Malonyl-[acyl-carrier protein] <=> Acetoacetyl-[acp] + CoA + CO2 (R10707, EC 2.3.1.180). Catalysed by 3-oxoacyl-[acyl-carrier-protein] synthase III: GXP70_00355, GXP70_12140, GXP70_23115.

## Further reactions
  Hexadecanoic acid => Palmitoyl-CoA. ATP + Hexadecanoic acid + CoA <=> AMP + Palmitoyl-CoA + Diphosphate (R01280, EC 6.2.1.3). Catalysed by long-chain-fatty-acid---CoA ligase: GXP70_04110.
  Acyl-[acyl-carrier protein] + Malonyl-[acyl-carrier protein] => 3-Oxoacyl-[acyl-carrier protein]. Acyl-[acyl-carrier protein] + Malonyl-[acyl-carrier protein] <=> 3-Oxoacyl-[acyl-carrier protein] + CO2 + Acyl-carrier protein (R02768, EC 2.3.1.179). Catalysed by 3-oxoacyl-[acyl-carrier-protein] synthase II: fabF, GXP70_19530.
  3-Oxoacyl-[acyl-carrier protein] <=> (3R)-3-Hydroxyacyl-[acyl-carrier protein]. (3R)-3-Hydroxyacyl-[acyl-carrier protein] + NADP+ <=> 3-Oxoacyl-[acyl-carrier protein] + NADPH + H+ (R02767, EC 1.1.1.100). Catalysed by 3-oxoacyl-[acyl-carrier protein] reductase: GXP70_00200, GXP70_08715, GXP70_09880, fabG, GXP70_12915, GXP70_13680, GXP70_19520, GXP70_22115, GXP70_27040, GXP70_29300.
  (3R)-3-Hydroxyacyl-[acyl-carrier protein] <=> trans-2,3-Dehydroacyl-[acyl-carrier protein]. (3R)-3-Hydroxyacyl-[acyl-carrier protein] <=> trans-2,3-Dehydroacyl-[acyl-carrier protein] + H2O (R10208, EC 4.2.1.59). Catalysed by 3-hydroxyacyl-[acyl-carrier-protein] dehydratase: fabZ.
  trans-2,3-Dehydroacyl-[acyl-carrier protein] <=> Acyl-[acyl-carrier protein]. Acyl-[acyl-carrier protein] + NAD+ <=> trans-2,3-Dehydroacyl-[acyl-carrier protein] + NADH + H+ (R01403, EC 1.3.1.9). Catalysed by enoyl-[acyl-carrier protein] reductase I: fabI; enoyl-[acyl-carrier protein] reductase / trans-2-enoyl-CoA reductase (NAD+): GXP70_21780.
  trans-2,3-Dehydroacyl-[acyl-carrier protein] <=> Acyl-[acyl-carrier protein]. Acyl-[acyl-carrier protein] + NADP+ <=> trans-2,3-Dehydroacyl-[acyl-carrier protein] + NADPH + H+ (R01404, EC 1.3.1.10). Catalysed by enoyl-[acyl-carrier protein] reductase I: fabI.
  Hexadecanoyl-[acp] + Malonyl-[acyl-carrier protein] => 3-Oxostearoyl-[acp]. Hexadecanoyl-[acp] + Malonyl-[acyl-carrier protein] <=> 3-Oxostearoyl-[acp] + Acyl-carrier protein + CO2 (R07762, EC 2.3.1.179). Catalysed by 3-oxoacyl-[acyl-carrier-protein] synthase II: fabF, GXP70_19530.
  3-Oxostearoyl-[acp] <=> (3R)-3-Hydroxyoctadecanoyl-[acyl-carrier protein]. 3-Oxostearoyl-[acp] + NADPH + H+ <=> (3R)-3-Hydroxyoctadecanoyl-[acyl-carrier protein] + NADP+ (R07763, EC 1.1.1.100). Catalysed by 3-oxoacyl-[acyl-carrier protein] reductase: GXP70_00200, GXP70_08715, GXP70_09880, fabG, GXP70_12915, GXP70_13680, GXP70_19520, GXP70_22115, GXP70_27040, GXP70_29300.
  (3R)-3-Hydroxyoctadecanoyl-[acyl-carrier protein] <=> (2E)-Octadecenoyl-[acp]. (3R)-3-Hydroxyoctadecanoyl-[acyl-carrier protein] <=> (2E)-Octadecenoyl-[acp] + H2O (R07764, EC 2.3.1.-, 4.2.1.-). Catalysed by 3-hydroxyacyl-[acyl-carrier-protein] dehydratase: fabZ.
  (2E)-Octadecenoyl-[acp] <=> Octadecanoyl-[acyl-carrier protein]. (2E)-Octadecenoyl-[acp] + NADH + H+ <=> Octadecanoyl-[acyl-carrier protein] + NAD+ (R07765, EC 1.3.1.9). Catalysed by enoyl-[acyl-carrier protein] reductase I: fabI.
  Long-chain fatty acid => Long-chain acyl-CoA. ATP + Long-chain fatty acid + CoA <=> AMP + Diphosphate + Long-chain acyl-CoA (R00390, EC 6.2.1.3). Catalysed by long-chain-fatty-acid---CoA ligase: GXP70_04110.

## Other genes on the map
  acpP (GXP70_12155): acyl carrier protein [K02078]
  GXP70_19525: acyl carrier protein [K02078]
  GXP70_28035: acyl carrier protein [K02078]

## Modules complete in this genome
  beta-Oxidation, acyl-CoA synthesis (M00086)
  Fatty acid biosynthesis, initiation (M00082)
  Fatty acid biosynthesis, elongation (M00083)
